Organism: Physcomitrium patens
Source: MapMan bin assignment (MapMan store resource 542)

Transfer factor (2):
pp3c23_14000v3.1, pp3c24_720v3.1

MapMan bin: Coenzyme metabolism > iron-sulfur cluster assembly machinery > plastidial SUF system > export machinery
Identifier: 7.11.1.3
Parent bin: Coenzyme metabolism > iron-sulfur cluster assembly machinery > plastidial SUF system
Child terms with annotated genes: Coenzyme metabolism > iron-sulfur cluster assembly machinery > plastidial SUF system > export machinery > transfer factor (NEET) (2)
